Isoleucine, leucine, valine biosynthesis in Nostoc PCC 7120 FACHB-418

Genome GCF_000009705.1 (Cyanobacteriota); 9 of 11 orthologous groups present.

- IlvA, Threonine deaminase (COG1171; EC 4.3.1.19): PCC7120DELTA_RS03280 (WP_010994439.1, 257 aa), PCC7120DELTA_RS22880 (WP_010998370.1, 503 aa)
- IlvB, Acetolactate synthase large subunit (COG0028; EC 2.2.1.6): PCC7120DELTA_RS04065 (WP_044520618.1, 626 aa), PCC7120DELTA_RS24700 (WP_010998744.1, 632 aa)
- IlvC, Ketol-acid reductoisomerase (COG0059; EC 1.1.1.86): PCC7120DELTA_RS13420 (WP_010996471.1, 331 aa)
- IlvD, Dihydroxyacid dehydratase (COG0129; EC 4.2.1.9): PCC7120DELTA_RS15625 (WP_010996924.1, 563 aa)
- LeuA, Isopropylmalate synthase (COG0119; EC 2.3.3.13): PCC7120DELTA_RS08860 (WP_010995579.1, 377 aa), PCC7120DELTA_RS16605 (WP_010997119.1, 376 aa), PCC7120DELTA_RS19330 (WP_010997672.1, 544 aa), PCC7120DELTA_RS25810 (WP_010998968.1, 531 aa)
- LeuC, 3-isopropylmalate dehydratase large subunit (COG0065; EC 4.2.1.33): PCC7120DELTA_RS08910 (WP_010995589.1, 467 aa)
- LeuD, 3-isopropylmalate dehydratase small subunit (COG0066; EC 4.2.1.33): PCC7120DELTA_RS08905 (WP_010995588.1, 202 aa)
- IlvE, Branched-chain amino acid aminotransferase (COG0115; EC 2.6.1.42): PCC7120DELTA_RS08140 (WP_010995432.1, 263 aa)
- AspB, Alanine aminotransferase (COG0436; EC 2.6.1.2): PCC7120DELTA_RS07050 (WP_010995213.1, 398 aa), PCC7120DELTA_RS13535 (WP_010996496.1, 404 aa), PCC7120DELTA_RS15595 (WP_010996918.1, 403 aa), PCC7120DELTA_RS23315 (WP_010998465.1, 390 aa), PCC7120DELTA_RS25875 (WP_010998981.1, 388 aa), PCC7120DELTA_RS27070 (WP_010999229.1, 411 aa)
Not found in this genome: IlvH (COG0440), TyrB (COG1448)
